AGORA2 Eggerthella lenta CC75D52: Xenobiotics metabolism
Organism: Eggerthella lenta CC75D52
17 reactions and 14 genes.

- Aldophosphamide + H+ + NADH <=> Alcophosphamide + NAD+ in the cytosol. alcophosphamide:NAD+ oxidoreductase, encoded by Eggerthella_lenta_CC75D52.CDS.136_CDS or Eggerthella_lenta_CC75D52.CDS.136.
- H2O + NAD+ + o-Formylbenzoic acid <=> 2 H+ + NADH + Phthalate in the cytosol. 2-carboxybenzaldehyde dehydrogenase, encoded by Eggerthella_lenta_CC75D52.CDS.1149 or Eggerthella_lenta_CC75D52.CDS.1149_CDS.
- cis-3-Chloro-2-propene-1-ol + NAD+ <=> cis-3-Chloroallyl aldehyde + H+ + NADH in the cytosol. cis-3-Chloro-2-propene-1-ol:NAD+ oxidoreductase, encoded by Eggerthella_lenta_CC75D52.CDS.136 or Eggerthella_lenta_CC75D52.CDS.136_CDS.
- 5-Deoxy-5-fluorocytidine + H2O + H+ <=> 5-Deoxy-5-fluorouridine + Ammonium in the cytosol. 5-deoxy-5-fluorocytidine aminohydrolase, encoded by Eggerthella_lenta_CC75D52.CDS.1081_CDS or Eggerthella_lenta_CC75D52.CDS.1081.
- formaldehyde + Mycothiol + NAD+ <=> H+ + NADH + S-Formylmycothiol in the cytosol. formaldehyde:NAD+ oxidoreductase (mycothiol-formylating), encoded by Eggerthella_lenta_CC75D52.CDS.1149 or Eggerthella_lenta_CC75D52.CDS.1149_CDS.
- 5-Fluorouracil + H+ + 5-Phospho-alpha-D-ribose 1-diphosphate <=> 5-Fluorouridine monophosphate + Diphosphate in the cytosol. 5-fluorouridine monophosphate:diphosphate phospho-alpha-D-ribosyl-transferase, encoded by Eggerthella_lenta_CC75D52.CDS.1468 or Eggerthella_lenta_CC75D52.CDS.357_CDS or Eggerthella_lenta_CC75D52.CDS.1468_CDS or Eggerthella_lenta_CC75D52.CDS.357.
- ATP + Guanidinoethyl methyl phosphate <=> ADP + H+ + N-Phosphoguanidinoethyl methyl phosphate in the cytosol. ATP:guanidinoethyyl-methyl-phosphate phosphotransferase, encoded by Eggerthella_lenta_CC75D52.CDS.1463 or Eggerthella_lenta_CC75D52.CDS.1463_CDS.
- Chloral Hydrate + H+ + NADH => Trichloroethanol + H2O + NAD+ in the cytosol. Trichloroethanol:NAD+ Oxidoreductase (EC 1.1.1.1), encoded by Eggerthella_lenta_CC75D52.CDS.136_CDS or Eggerthella_lenta_CC75D52.CDS.136.
- 2-Hydroxy-4-hydroxymethyl-benzaldehyde + H2O + NAD+ <=> 4-Hydroxymethylsalicylate + 2 H+ + NADH in the cytosol. 4-Hydroxymethylsalicylaldehyde: NAD+ Oxidoreductase, encoded by Eggerthella_lenta_CC75D52.CDS.1149_CDS or Eggerthella_lenta_CC75D52.CDS.1149.
- 1-Hydroxy-2-naphthaldehyde + H2O + NAD+ <=> 1-Hydroxy-2-naphthoate + 2 H+ + NADH in the cytosol. 1-Hydroxy-2-naphthaldehyde: NAD+ Oxidoreductase, encoded by Eggerthella_lenta_CC75D52.CDS.1149_CDS or Eggerthella_lenta_CC75D52.CDS.1149.
- 4-Hydroxy-5-phenyltetrahydro-1,3-oxazin-2-one + NAD+ <=> 5-Phenyl-1,3-oxazinane-2,4-dione + H+ + NADH in the cytosol. 4-hydroxy-5-phenyltetrahydro-1,3-oxazin-2-one:NAD+ oxidoreductase, encoded by Eggerthella_lenta_CC75D52.CDS.136 or Eggerthella_lenta_CC75D52.CDS.136_CDS.
- H2O + 2-Hydroxy-3-methylbenzaldehyde + NAD+ <=> 3-Methylsalicylate + 2 H+ + NADH in the cytosol. 3-Methylsalicylaldehyde: NAD+ Oxidoreductase, encoded by Eggerthella_lenta_CC75D52.CDS.1149_CDS or Eggerthella_lenta_CC75D52.CDS.1149.
- 1-Naphthaldehyde + H2O + NAD+ <=> alpha-Naphthoic acid + 2 H+ + NADH in the cytosol. 1-Naphthaldehyde: NAD+ Oxidoreductase, encoded by Eggerthella_lenta_CC75D52.CDS.1149 or Eggerthella_lenta_CC75D52.CDS.1149_CDS.
- 2-Naphthaldehyde + H2O + NAD+ <=> beta-Naphthoic acid + 2 H+ + NADH in the cytosol. 2-Naphthaldehyde: NAD+ Oxidoreductase, encoded by Eggerthella_lenta_CC75D52.CDS.1149_CDS or Eggerthella_lenta_CC75D52.CDS.1149.
- 2-Phenyl-1,3-propanediol monocarbamate + NAD+ <=> 3-Carbamoyl-2-phenylpropionaldehyde + H+ + NADH in the cytosol. 2-phenyl-1,3-propanediol monocarbamate:NAD+ oxidoreductase, encoded by Eggerthella_lenta_CC75D52.CDS.136 or Eggerthella_lenta_CC75D52.CDS.136_CDS.
- NAD+ + trans-3-Chloro-2-propene-1-ol <=> H+ + NADH + trans-3-Chloroallyl aldehyde in the cytosol. trans-3-Chloro-2-propene-1-ol:NAD+ oxidoreductase, encoded by Eggerthella_lenta_CC75D52.CDS.136_CDS or Eggerthella_lenta_CC75D52.CDS.136.
- ATP + Viomycin <=> ADP + H+ + O-Phosphoviomycin in the cytosol. ATP:viomycin O-phosphotransferase, encoded by Eggerthella_lenta_CC75D52.CDS.940_CDS or Eggerthella_lenta_CC75D52.CDS.940.